Organism: Sphingomonas edaphi. Proteins placed by automatic annotation (unreviewed entries).

Sub-pathway: UDP from UMP (UMPK route)
Step 1 of 1: UMP kinase (EC 2.7.4.22). Genes: pyrH (D3M59_01095, A0A418Q1D5)
  UMP + ATP = UDP + ADP [RHEA:24400]

Sub-pathway: CTP from UDP
Step 2 of 2: CTP synthase (glutamine hydrolyzing) (EC 6.3.4.2). Genes: pyrG (D3M59_01675, A0A418Q1M7)
  UTP + L-glutamine + ATP + H2O = CTP + L-glutamate + ADP + phosphate + 2 H(+) [RHEA:26426]
  UTP + NH4(+) + ATP = CTP + ADP + phosphate + 2 H(+) [RHEA:16597]
  L-glutamine + H2O = L-glutamate + NH4(+) [RHEA:15889]

Pathway: CTP biosynthesis via de novo pathway (pyrimidine metabolism) in Sphingomonas edaphi.
